# beta-Lactam resistance - Sphaerobacter thermophilus
KEGG pathway sti01501
Organism: Sphaerobacter thermophilus (Prokaryotes > Bacteria > Thermomicrobiota > Sphaerobacter)
The steps and any description are KEGG's general ones. This genome's genes are matched to them by orthology.
Class: Human Diseases > Drug resistance: antimicrobial

Interactions and regulation (reference wiring, genes placed by orthology)
  Key: -> activation, -| inhibition, => induced expression, =| repressed expression, --- binding, -+- dissociation, ..> indirect effect, -/- lost interaction, ... state change.
  beta-Lactam antibiotics -| Sthe_2013 [mrdA]/Sthe_2212 [mrdA]
  beta-Lactam antibiotics -> Sthe_0309 [oppA] group (Sthe_0309 [oppA], Sthe_0976 [oppA], Sthe_1896 [oppA], Sthe_1894 [oppB], Sthe_1895 [oppC], Sthe_0388 [oppD], Sthe_0389 [oppF]) (indirect effect)

Genes
  Sthe_0309: 4-phytase [K15580]
  Sthe_0976: 4-phytase [K15580]
  Sthe_1896: extracellular solute-binding protein family 5 [K15580]
  Sthe_1894: binding-protein-dependent transport systems inner membrane component [K15581]
  Sthe_1895: binding-protein-dependent transport systems inner membrane component [K15582]
  Sthe_0388: oligopeptide/dipeptide ABC transporter, ATPase subunit [K15583]
  Sthe_0389: oligopeptide/dipeptide ABC transporter, ATPase subunit [K10823]
  Sthe_2013: penicillin-binding protein 2 [K05515; EC 3.4.16.4]
  Sthe_2212: penicillin-binding protein 2 [K05515; EC 3.4.16.4]
